Organism: Davidia involucrata
Source: MapMan bin assignment (PLAZA 5.0)

Genes assigned to this bin (4):
Dinv20410, Dinv25534, Dinv42417, Dinv37847

MapMan bin: RNA processing > mRNA sequestration > mRNA-binding regulatory factor (UBP1)
Identifier: 16.8.3
Parent bin: RNA processing > mRNA sequestration
